# Mitophagy - animal - Periplaneta americana (American cockroach)
KEGG pathway pame04137
Organism: Periplaneta americana (American cockroach) (Eukaryotes > Animals > Insects > other Insecta)
Derived from the reference map by orthology, which does not show that the pathway is active here.
Class: Cellular Processes > Transport and catabolism

## Interactions and regulation (reference wiring, genes placed by orthology)
  Key: -> activation, -| inhibition, => induced expression, =| repressed expression, --- binding, -+- dissociation, ..> indirect effect, -/- lost interaction, ... state change.
  138713914 [AMFR] -> the complex of RpL40/138698091 [UBB_C]/138699950 [UBB_C] + Miro group (Miro, zda, Tom70, 138699409 [MFN2], 138701098 [MFN2]) (ubiquitination)
  Smurf -> the complex of RpL40/138698091 [UBB_C]/138699950 [UBB_C] + Miro group (ubiquitination)
  138697699 [MARCH5] -> the complex of RpL40/138698091 [UBB_C]/138699950 [UBB_C] + Miro group (ubiquitination)
  the complex of Pink1 + Tom40 + Tom70 + Tom20 -> 138695844 [SIAH1] group (138695844 [SIAH1], 138695845 [SIAH1], 138696019 [SIAH1], 138698227 [SIAH1], 138698243 [SIAH1], 138698288 [SIAH1], 138698315 [SIAH1], 138698318 [SIAH1], 138698320 [SIAH1], 138698376 [SIAH1], 138699484 [SIAH1], 138700902 [SIAH1], 138704983 [SIAH1], 138704985 [SIAH1], 138707659 [SIAH1], 138713047 [SIAH1], 138713880 [SIAH1], 138715226 [SIAH1]); ari-1; Atg6
  the complex of Pink1 + Tom40 + Tom70 + Tom20 -> park (phosphorylation)
  ari-1 -> the complex of RpL40/138698091 [UBB_C]/138699950 [UBB_C] + Miro group (ubiquitination)
  138695844 [SIAH1] group -> the complex of RpL40/138698091 [UBB_C]/138699950 [UBB_C] + Miro group (ubiquitination)
  park -> the complex of RpL40/138698091 [UBB_C]/138699950 [UBB_C] + Miro group (ubiquitination)
  park -| 138699409 [MFN2]/138701098 [MFN2]
  138699409 [MFN2]/138701098 [MFN2] --- Opa1
  HUWE1 -> the complex of RpL40/138698091 [UBB_C]/138699950 [UBB_C] + Miro group (ubiquitination)
  138708766 [MUL1] group (138708766 [MUL1], 138708767 [MUL1], 138708768 [MUL1], 138708773 [MUL1]) -> the complex of RpL40/138698091 [UBB_C]/138699950 [UBB_C] + Miro group (ubiquitination)
  IKKepsilon -> 138704479 [SQSTM1]/138704480 [SQSTM1] (phosphorylation)
  138704479 [SQSTM1]/138704480 [SQSTM1] --- Atg8a/138698697 [MAP1LC]
  Usp8 -> park
  138707856 [USP15] -| Miro group
  Miro group --- 138704479 [SQSTM1]/138704480 [SQSTM1]
  Usp30 -| Miro group
  CkIIalpha/CkIIbeta -| 138696700 [FUNDC1] (phosphorylation)
  138696700 [FUNDC1] --- Atg8a/138698697 [MAP1LC]
  Src64B -| 138696700 [FUNDC1] (phosphorylation)
  BNIP3 --- Atg8a/138698697 [MAP1LC]
  PEK -> eIF2alpha (phosphorylation)
  eIF2alpha -> crc
  crc => park
  Ras64B group (Ras64B, 138699392 [KRAS], 138715507 [KRAS], 138696932 [MRAS]) -> 138698063 [HIF1A] (indirect effect)
  138698063 [HIF1A] => BNIP3
  bsk -> Jra (phosphorylation)
  zda --- Atg8a/138698697 [MAP1LC]
  138708766 [MUL1] group --- Atg8a/138698697 [MAP1LC]
  138702014 [SAM50] --- Atg8a/138698697 [MAP1LC]
  Phb2 --- Atg8a/138698697 [MAP1LC]
  138693223 [MTX]/138706772 [MTX]/138706804 [MTX] --- Atg8a/138698697 [MAP1LC]
  138691258 [RABGEF1] -> Rab5
  the complex of Mon1 + Ccz1 -> Rab7
  park -> Mitf (indirect effect)
  Fis1 -> Tbc1d15-17
  Tbc1d15-17 -> Rab7

## Genes
  Pink1 (138708843): (RefSeq) serine/threonine-protein kinase Pink1, mitochondrial [K05688; EC 2.7.11.1]
  Tom40 (138701631): (RefSeq) mitochondrial import receptor subunit TOM40 homolog 1 [K11518]
  Tom20 (138696887): (RefSeq) mitochondrial import receptor subunit TOM20 homolog [K17770]
  Tom70 (138703071): (RefSeq) mitochondrial import receptor subunit TOM70 [K17768]
  park (138695015): (RefSeq) E3 ubiquitin-protein ligase parkin [K04556; EC 2.3.2.31]
  138697699: E3 ubiquitin-protein ligase MARCHF5 [K10660; EC 2.3.2.27]
  Smurf (138701828): (RefSeq) E3 ubiquitin-protein ligase SMURF2 [K04678; EC 2.3.2.26]
  138713914: E3 ubiquitin-protein ligase AMFR-like [K10636; EC 2.3.2.36]
  138708766: mitochondrial E3 ubiquitin protein ligase 1-like isoform X1 [K15688; EC 2.3.2.27]
  138708767: mitochondrial E3 ubiquitin protein ligase 1-like [K15688; EC 2.3.2.27]
  138708768: mitochondrial E3 ubiquitin protein ligase 1-like [K15688; EC 2.3.2.27]
  138708773: mitochondrial E3 ubiquitin protein ligase 1-like [K15688; EC 2.3.2.27]
  HUWE1 (138707598): (RefSeq) E3 ubiquitin-protein ligase HUWE1 isoform X1 [K10592; EC 2.3.2.26]
  138695844: E3 ubiquitin-protein ligase SIAH1B-like [K04506; EC 2.3.2.27]
  138695845: E3 ubiquitin-protein ligase SIAH1-like isoform X1 [K04506; EC 2.3.2.27]
  138696019: E3 ubiquitin-protein ligase Siah1-like [K04506; EC 2.3.2.27]
  138698227: E3 ubiquitin-protein ligase Siah1-like isoform X1 [K04506; EC 2.3.2.27]
  138698243: E3 ubiquitin-protein ligase siah-1-like [K04506; EC 2.3.2.27]
  138698288: E3 ubiquitin-protein ligase Siah1-like [K04506; EC 2.3.2.27]
  138698315: E3 ubiquitin-protein ligase Siah1-like [K04506; EC 2.3.2.27]
  138698318: E3 ubiquitin-protein ligase Siah1-like isoform X1 [K04506; EC 2.3.2.27]
  138698320: uncharacterized protein [K04506; EC 2.3.2.27]
  138698376: E3 ubiquitin-protein ligase sina-like [K04506; EC 2.3.2.27]
  138699484: probable E3 ubiquitin-protein ligase sinah [K04506; EC 2.3.2.27]
  138700902: E3 ubiquitin-protein ligase SIAH1B-like isoform X1 [K04506; EC 2.3.2.27]
  138704983: E3 ubiquitin-protein ligase Siah1-like isoform X1 [K04506; EC 2.3.2.27]
  138704985: E3 ubiquitin-protein ligase sina-like isoform X1 [K04506; EC 2.3.2.27]
  138707659: E3 ubiquitin-protein ligase SIAH1A-like [K04506; EC 2.3.2.27]
  138713047: E3 ubiquitin-protein ligase SIAH1A-like [K04506; EC 2.3.2.27]
  138713880: probable E3 ubiquitin-protein ligase sinah [K04506; EC 2.3.2.27]
  138715226: E3 ubiquitin-protein ligase SIAH1B-like [K04506; EC 2.3.2.27]
  ari-1 (138709160): (RefSeq) E3 ubiquitin-protein ligase arih1l isoform X1 [K11968; EC 2.3.2.31]
  138699409: transmembrane GTPase Marf-like [K06030; EC 3.6.5.-]
  138701098: transmembrane GTPase Marf-like isoform X1 [K06030; EC 3.6.5.-]
  Miro (138708763): (RefSeq) mitochondrial Rho GTPase isoform X1 [K07870; EC 3.6.5.-]
  RpL40 (138694993): (RefSeq) ubiquitin-ribosomal protein eL40 fusion protein [K02927]
  138698091: polyubiquitin-A [K08770]
  138699950: polyubiquitin-C isoform X1 [K08770]
  138704479: sequestosome-1-like isoform X1 [K14381]
  138704480: sequestosome-1-like [K14381]
  IKKepsilon (138712433): (RefSeq) serine/threonine-protein kinase TBK1 [K05410; EC 2.7.11.10]
  Atg8a (138711869): (RefSeq) gamma-aminobutyric acid receptor-associated protein [K08341]
  138698697: microtubule-associated proteins 1A/1B light chain 3C-like isoform X1 [K10435]
  Atg6 (138692900): (RefSeq) beclin-1-like protein [K08334]
  Usp8 (138697606): (RefSeq) ubiquitin carboxyl-terminal hydrolase 8 isoform X1 [K11839; EC 3.4.19.12]
  138707856: ubiquitin carboxyl-terminal hydrolase 15-like isoform X1 [K21343; EC 3.4.19.12]
  Usp30 (138704723): (RefSeq) ubiquitin carboxyl-terminal hydrolase 30 homolog isoform X1 [K11851; EC 3.4.19.12]
  CkIIalpha (138699853): (RefSeq) casein kinase II subunit alpha isoform X1 [K03097; EC 2.7.11.1]
  CkIIbeta (138710804): (RefSeq) casein kinase II subunit beta [K03115]
  Src64B (138694461): (RefSeq) tyrosine-protein kinase Src64B isoform X1 [K05704; EC 2.7.10.2]
  138696700: FUN14 domain-containing protein 1 isoform X1 [K17986]
  BNIP3 (138693143): (RefSeq) BCL2/adenovirus E1B 19 kDa protein-interacting protein 3 [K15464]
  zda (138692605): (RefSeq) peptidyl-prolyl cis-trans isomerase FKBP8 [K09574; EC 5.2.1.8]
  138702014: sorting and assembly machinery component 50 homolog isoform X1 [K07277]
  Phb2 (138711871): (RefSeq) prohibitin-2 isoform X1 [K17081]
  138693223: metaxin-1 isoform X1 [K17776]
  138706772: metaxin-2-like isoform X1 [K17776]
  138706804: metaxin-2-like [K17776]
  PEK (138692379): (RefSeq) eukaryotic translation initiation factor 2-alpha kinase isoform X1 [K08860; EC 2.7.11.1]
  eIF2alpha (138695962): (RefSeq) eukaryotic translation initiation factor 2 subunit 1 [K03237]
  crc (138713371): (RefSeq) activating transcription factor of chaperone isoform X1 [K04374]
  bsk (138712330): (RefSeq) stress-activated protein kinase JNK isoform X1 [K04440; EC 2.7.11.24]
  Jra (138696923): (RefSeq) transcription factor Jun [K04448]
  138699392: ras-like protein isoform X1 [K07827]
  138715507: ras-like protein 1 [K07827]
  138696932: ras-related protein M-Ras-like [K07831]
  Ras64B (138698702): (RefSeq) ras-like protein 2 [K07830]
  138698063: hypoxia-inducible factor 1-alpha-like isoform X1 [K08268]
  138710795: forkhead box protein O-like [K09408]
  Mitf (138707525): (RefSeq) transcription factor EC isoform X1 [K09455]
  138691258: rab5 GDP/GTP exchange factor-like isoform X1 [K20131]
  Rab5 (138716316): (RefSeq) ras-related protein Rab-5B [K07888]
  Mon1 (138699830): (RefSeq) vacuolar fusion protein MON1 homolog [K20195]
  Ccz1 (138701481): (RefSeq) vacuolar fusion protein CCZ1 homolog isoform X1 [K27045]
  Rab7 (138707427): (RefSeq) ras-related protein rab7 [K07897; EC 3.6.5.2]
  Tbc1d15-17 (138694890): (RefSeq) TBC1 domain family member 15 isoform X1 [K20168]
  Fis1 (138710885): (RefSeq) mitochondrial fission 1 protein [K17969]
  Atg9 (138697495): (RefSeq) autophagy-related protein 9A isoform X1 [K17907]
  Opa1 (138706564): (RefSeq) dynamin-like GTPase OPA1, mitochondrial isoform X1 [K17079; EC 3.6.5.5]
  TER94 (138699542): (RefSeq) transitional endoplasmic reticulum ATPase TER94 [K13525]
  138695322
